Organism: Pseudomonas bharatica CSV86. Proteins placed by automatic annotation (unreviewed entries).

Member: glycerol-3-phosphate dehydrogenase [NAD(P)(+)] (EC 1.1.1.94); glycerol-3-phosphate dehydrogenase (NAD(+)) (EC 1.1.1.8). Genes: gpsA (CSV86_015180, L1M478)
  sn-glycerol 3-phosphate + NAD(+) = dihydroxyacetone phosphate + NADH + H(+) [RHEA:11092]
  sn-glycerol 3-phosphate + NADP(+) = dihydroxyacetone phosphate + NADPH + H(+) [RHEA:11096]

Pathway: glycerophospholipid metabolism (membrane lipid metabolism) in Pseudomonas bharatica CSV86.
